L-homocysteine biosynthesis in Tangfeifania diversioriginum

Class: Amino-acid biosynthesis. Proteins placed by automatic annotation (unreviewed entries).

Sub-pathway: L-homocysteine from S-adenosyl-L-homocysteine
Step 1 of 1: adenosylhomocysteinase (EC 3.13.2.1). Genes: ahcY (SAMN05444280_11143, A0A1M6GMH0)
  S-adenosyl-L-homocysteine + H2O = L-homocysteine + adenosine [RHEA:21708]
